2584944.3 (emmamglass/ProbioticsAndWomensHealth): Chlorocyclohexane and chlorobenzene degradation
Organism: Sutterella faecalis
7 reactions and 6 genes.
The model file names no subsystems; reactions are grouped by the subsystem or pathway that their identifiers have in BiGG, VMH, KEGG or MetaCyc, so a group may be only a fragment of its pathway.
Gene identifiers with a prefix, such as lgl:AO203_08880, appear to be sequence matches in KEGG and can belong to other species.

reaction | equation | compartment | EC | gene rule | PMID
4-carboxymethylenebut-2-en-4-olide lactonohydrolase | trans-4-Carboxymethylenebut-2-en-4-olide + H2O <=> Maleylacetate + H+ | cytosol | 3.1.1.45 | lgl:AO203_08880 or dpg:DESPIGER_0862 or llu:AKJ09_01258 | -
4-Carboxymethylenebut-2-en-4-olide lactonohydrolase | 4-Carboxymethylenebut-2-en-4-olide + H2O <=> H+ + Maleylacetate | cytosol | 3.1.1.45 | lgl:AO203_08880 or dpg:DESPIGER_0862 or llu:AKJ09_01258 | -
4-carboxymethylenebut-2-en-4-olide lactonohydrolase | 2,5-Dichloro-carboxymethylenebut-2-en-4-olide + H2O => 2,5-Dichloro-4-oxohex-2-enedioate + H+ | cytosol | 3.1.1.45 | lgl:AO203_08880 or dpg:DESPIGER_0862 or llu:AKJ09_01258 | -
2,3,5-trichlorodienelactone lactonohydrolase | 2,3,5-Trichlorodienelactone + H2O => 2,3,5-Trichloromaleylacetate + H+ | cytosol | 3.1.1.45 | lgl:AO203_08880 or dpg:DESPIGER_0862 or llu:AKJ09_01258 | -
Protoanemonin lactonohydrolase | Protoanemonin + H2O <=> cis-Acetylacrylate + H+ | cytosol | 3.1.1.45 | lgl:AO203_08880 or dpg:DESPIGER_0862 or llu:AKJ09_01258 | -
Chloroacetic acid halidohydrolase | H2O + Chloroacetic acid <=> Cl- + H+ + Glycolate | cytosol | 3.8.1.2, 3.8.1.3 | sutt:SUTMEG_02510 or mhey:H2LOC_016615 | -
rxn03706 | 4-Chlorocatechol + O2 => 5-Chloro-2-hydroxymuconic semialdehyde + H+ | cytosol | 1.13.11.2 | rpon:G3256_02045 | -